# Motor proteins - Kwoniella europaea
KEGG pathway ker04814
Organism: Kwoniella europaea (Eukaryotes > Fungi > Basidiomycetes > Tremellomycetes)
Projected from a reference pathway through KEGG orthologs, so not all of it need apply to this organism.
Class: Cellular Processes > Cell motility

Genes
* V865_004933 (91103734): (RefSeq) uncharacterized protein [K10413]
* V865_002040 (91100844): (RefSeq) uncharacterized protein [K10415]
* V865_004450 (91103251): (RefSeq) uncharacterized protein [K10416]
* V865_005060 (91103861): (RefSeq) uncharacterized protein [K10418]
* V865_004965 (91103766): (RefSeq) uncharacterized protein [K10419]
* V865_003013 (91101817): (RefSeq) uncharacterized protein [K04648]
* V865_006969 (91105770): (RefSeq) uncharacterized protein [K10426]
* V865_001126 (91099930): (RefSeq) uncharacterized protein [K10427]
* V865_008401 (91107202): (RefSeq) uncharacterized protein [K10428]
* V865_000872 (91099676): (RefSeq) actin-2 [K16575]
* V865_002188 (91100992): (RefSeq) uncharacterized protein [K16576]
* V865_008076 (91106877): (RefSeq) uncharacterized protein [K10364]
* V865_008097 (91106898): (RefSeq) uncharacterized protein [K10365]
* V865_000581 (91099385): (RefSeq) uncharacterized protein [K16536]
* V865_008205 (91107006): (RefSeq) tubulin alpha-1A chain [K07374]
* V865_007614 (91106415): (RefSeq) beta-tubulin [K07375]
* V865_007038 (91105839): (RefSeq) tubulin gamma chain [K10389]
* V865_008538 (91107339): (RefSeq) uncharacterized protein [K10396; EC 5.6.1.3]
* V865_005409 (91104210): (RefSeq) uncharacterized protein [K10392]
* V865_000113 (91098917): (RefSeq) uncharacterized protein [K10398]
* V865_000421 (91099225): (RefSeq) uncharacterized protein [K10402]
* V865_001191 (91099995): (RefSeq) uncharacterized protein [K11498]
* V865_003250 (91102054): (RefSeq) uncharacterized protein [K11498]
* V865_008330 (91107131): (RefSeq) uncharacterized protein [K10403]
* V865_004835 (91103636): (RefSeq) uncharacterized protein [K10405; EC 5.6.1.4]
* V865_001315 (91100119): (RefSeq) myosin-1 [K10356]
* V865_006078 (91104879): (RefSeq) uncharacterized protein [K10357]
* V865_003765 (91102568): (RefSeq) uncharacterized protein [K10352]
* V865_000607 (91099411): (RefSeq) uncharacterized protein [K12757]
* V865_004422 (91103223): (RefSeq) actin [K05692]
* V865_004786 (91103587): (RefSeq) uncharacterized protein [K17945]
